# Phenylalanine, tyrosine and tryptophan biosynthesis - Geobacillus thermodenitrificans
KEGG pathway gtn00400
Organism: Geobacillus thermodenitrificans (Prokaryotes > Bacteria > Bacilli > Geobacillus)
Derived from the reference map by orthology, which does not show that the pathway is active here.
Class: Metabolism > Amino acid metabolism

Shikimate pathway, phosphoenolpyruvate + erythrose-4P => chorismate (module M00022, complete in this genome):
(1) Phosphoenolpyruvate + D-Erythrose 4-phosphate => 2-Dehydro-3-deoxy-D-arabino-heptonate 7-phosphate. Phosphoenolpyruvate + D-Erythrose 4-phosphate + H2O <=> 2-Dehydro-3-deoxy-D-arabino-heptonate 7-phosphate + Orthophosphate (R01826, EC 2.5.1.54). Catalysed by 3-deoxy-7-phosphoheptulonate synthase / chorismate mutase: GTNG_2716.
(2) 2-Dehydro-3-deoxy-D-arabino-heptonate 7-phosphate => 3-Dehydroquinate. 2-Dehydro-3-deoxy-D-arabino-heptonate 7-phosphate <=> 3-Dehydroquinate + Orthophosphate (R03083, EC 4.2.3.4). Catalysed by 3-dehydroquinate synthase: GTNG_2140.
(3) 3-Dehydroquinate <=> 3-Dehydroshikimate. 3-Dehydroquinate <=> 3-Dehydroshikimate + H2O (R03084, EC 4.2.1.10). Catalysed by 3-dehydroquinate dehydratase I: GTNG_1941.
(4) 3-Dehydroshikimate <=> Shikimate. Shikimate + NADP+ <=> 3-Dehydroshikimate + NADPH + H+ (R02413, EC 1.1.1.25). Catalysed by shikimate dehydrogenase: GTNG_2460.
(5) Shikimate => Shikimate 3-phosphate. ATP + Shikimate <=> ADP + Shikimate 3-phosphate (R02412, EC 2.7.1.71). Catalysed by shikimate kinase: GTNG_1938.
(6) Shikimate 3-phosphate <=> 5-O-(1-Carboxyvinyl)-3-phosphoshikimate. Phosphoenolpyruvate + Shikimate 3-phosphate <=> Orthophosphate + 5-O-(1-Carboxyvinyl)-3-phosphoshikimate (R03460, EC 2.5.1.19). Catalysed by 3-phosphoshikimate 1-carboxyvinyltransferase: GTNG_2130.
(7) 5-O-(1-Carboxyvinyl)-3-phosphoshikimate => Chorismate. 5-O-(1-Carboxyvinyl)-3-phosphoshikimate <=> Chorismate + Orthophosphate (R01714, EC 4.2.3.5). Catalysed by chorismate synthase: GTNG_2141.

Tryptophan biosynthesis, chorismate => tryptophan (module M00023, partly present):
(1) Chorismate => Anthranilate. Chorismate + Ammonia <=> Anthranilate + Pyruvate + H2O (R00985, EC 4.1.3.27). Catalysed by anthranilate synthase component I: GTNG_2138. Alternatively: Chorismate + L-Glutamine <=> Anthranilate + Pyruvate + L-Glutamate (R00986, EC 4.1.3.27). Catalysed by anthranilate synthase component I: GTNG_2138.
(2) Anthranilate <=> N-(5-Phospho-D-ribosyl)anthranilate. N-(5-Phospho-D-ribosyl)anthranilate + Diphosphate <=> Anthranilate + 5-Phospho-alpha-D-ribose 1-diphosphate (R01073, EC 2.4.2.18). Catalysed by anthranilate phosphoribosyltransferase: GTNG_2137.
(3) N-(5-Phospho-D-ribosyl)anthranilate <=> 1-(2-Carboxyphenylamino)-1-deoxy-D-ribulose 5-phosphate (R03509, EC 5.3.1.24). Catalysed by phosphoribosylanthranilate isomerase: GTNG_2135.
(4) 1-(2-Carboxyphenylamino)-1-deoxy-D-ribulose 5-phosphate <=> Indoleglycerol phosphate. 1-(2-Carboxyphenylamino)-1-deoxy-D-ribulose 5-phosphate <=> Indoleglycerol phosphate + CO2 + H2O (R03508, EC 4.1.1.48). Catalysed by indole-3-glycerol phosphate synthase: GTNG_2136.
(5) Indoleglycerol phosphate <=> L-Tryptophan. L-Serine + Indoleglycerol phosphate <=> L-Tryptophan + D-Glyceraldehyde 3-phosphate + H2O (R02722, EC 4.2.1.20). Catalysed by tryptophan synthase alpha chain: GTNG_2133; tryptophan synthase beta chain: GTNG_2134.

Phenylalanine biosynthesis, chorismate => phenylpyruvate => phenylalanine (module M00024, partly present):
(1) Chorismate <=> Prephenate (R01715, EC 5.4.99.5). Catalysed by chorismate mutase: GTNG_2139; chorismate mutase: GTNG_2535; 3-deoxy-7-phosphoheptulonate synthase / chorismate mutase: GTNG_2716.
(2) Prephenate => Phenylpyruvate. Prephenate <=> Phenylpyruvate + H2O + CO2 (R01373, EC 4.2.1.51). Catalysed by prephenate dehydratase: GTNG_2534.
(3) Phenylpyruvate <=> L-Phenylalanine. L-Phenylalanine + 2-Oxoglutarate <=> Phenylpyruvate + L-Glutamate (R00694, EC 2.6.1.1, 2.6.1.9). Catalysed by aspartate aminotransferase: GTNG_2107; histidinol-phosphate aminotransferase: GTNG_2132.

Tyrosine biosynthesis, chorismate => HPP => tyrosine (module M00025, partly present):
(1) Chorismate <=> Prephenate. Reaction R01715 (GTNG_2139, GTNG_2535, GTNG_2716), as in step 1 of module M00024.
(2) Prephenate <=> 3-(4-Hydroxyphenyl)pyruvate. Prephenate + NAD+ <=> 3-(4-Hydroxyphenyl)pyruvate + CO2 + NADH + H+ (R01728, EC 1.3.1.12). Catalysed by prephenate dehydrogenase: GTNG_2131.
(3) 3-(4-Hydroxyphenyl)pyruvate <=> L-Tyrosine. L-Tyrosine + 2-Oxoglutarate <=> 3-(4-Hydroxyphenyl)pyruvate + L-Glutamate (R00734, EC 2.6.1.1, 2.6.1.9). Catalysed by aspartate aminotransferase: GTNG_2107; histidinol-phosphate aminotransferase: GTNG_2132.

Further reactions:
  L-Arogenate => L-Phenylalanine. L-Arogenate <=> L-Phenylalanine + H2O + CO2 (R00691, EC 4.2.1.51). Catalysed by prephenate dehydratase: GTNG_2534.
  Indoleglycerol phosphate <=> Indole. Indoleglycerol phosphate <=> Indole + D-Glyceraldehyde 3-phosphate (R02340, EC 4.2.1.20). Catalysed by tryptophan synthase alpha chain: GTNG_2133; tryptophan synthase beta chain: GTNG_2134.
  Indole => L-Tryptophan. L-Serine + Indole <=> L-Tryptophan + H2O (R00674, EC 4.2.1.20). Catalysed by tryptophan synthase alpha chain: GTNG_2133; tryptophan synthase beta chain: GTNG_2134.
  L-Phenylalanine <=> Phenylpyruvate. L-Phenylalanine + H2O + NAD+ <=> Phenylpyruvate + Ammonia + NADH + H+ (R00688, EC 1.4.1.20). Catalysed by phenylalanine dehydrogenase: GTNG_1916.
  3-(4-Hydroxyphenyl)pyruvate <=> L-Tyrosine. L-Tyrosine + H2O + NAD+ <=> 3-(4-Hydroxyphenyl)pyruvate + Ammonia + NADH + H+ (R09830, EC 1.4.1.20). Catalysed by phenylalanine dehydrogenase: GTNG_1916.

Modules complete in this genome:
  Shikimate pathway, phosphoenolpyruvate + erythrose-4P => chorismate (M00022)
